One subsystem of Gut microbiome atlas model msp_1085, a genome-scale metabolic model of unclassified Oscillibacter (metagenomic species pangenome msp_1085): 18 reactions.
The model file names no subsystems; reactions are grouped by the subsystem or pathway that their identifiers have in BiGG, VMH, KEGG or MetaCyc, so a group may be only a fragment of its pathway.

1. L-Tyrosine:tRNA(Tyr) ligase (AMP-forming), EC 6.1.1.1
   ATP + H+ + L-Tyrosine + tRNA(Tyr) → PPi + AMP + L-Tyrosyl-tRNA(Tyr)  (cytosol)

2. L-Alanine:tRNA(Ala) ligase (AMP-forming), EC 6.1.1.7
   ATP + L-Alanine + H+ + tRNA(Ala) → PPi + AMP + L-Alanyl-tRNA  (cytosol)

3. L-Arginine:tRNA(Arg) ligase (AMP-forming), EC 6.1.1.19
   ATP + L-Arginine + H+ + tRNA(Arg) → PPi + AMP + L-Arginyl-tRNA  (cytosol)

4. L-Asparagine:tRNA(Asn) ligase (AMP-forming), EC 6.1.1.22
   ATP + H+ + L-Asparagine + tRNA(Asn) → PPi + AMP + Asn-tRNA(Asn)  (cytosol)

5. L-Cysteine:tRNA(Cys) ligase (AMP-forming), EC 6.1.1.16
   ATP + H+ + L-Cysteine + tRNA(Cys) → PPi + AMP + L-Cysteinyl-tRNA(Cys)  (cytosol)

6. L-Glutamine:tRNA(Gln) ligase (AMP-forming), EC 6.1.1.18
   ATP + L-Glutamine + H+ + tRNA(Gln) → PPi + AMP + Gln-tRNA(Gln)  (cytosol)

7. Glycine:tRNA(Gly) ligase (AMP-forming), EC 6.1.1.14
   ATP + Glycine + H+ + tRNA(Gly) → PPi + AMP + Glycyl-tRNA(Gly)  (cytosol)

8. L-Histidine:tRNA(His) ligase (AMP-forming), EC 6.1.1.21
   ATP + H+ + L-Histidine + tRNA(His) → PPi + AMP + L-Histidyl-tRNA(His)  (cytosol)

9. L-Isoleucine:tRNA(Ile) ligase (AMP-forming), EC 6.1.1.5
   ATP + H+ + L-Isoleucine + tRNA(Ile) → PPi + AMP + L-Isoleucyl-tRNA(Ile)  (cytosol)

10. L-Leucine:tRNA(Leu) ligase (AMP-forming), EC 6.1.1.4
   ATP + H+ + L-Leucine + tRNA(Leu) → PPi + AMP + L-Leucyl-tRNA  (cytosol)

11. L-Methionine:tRNAMet ligase (AMP-forming), EC 6.1.1.10
   ATP + L-Methionine + H+ + tRNA(Met) → PPi + AMP + L-Methionyl-tRNA  (cytosol)

12. L-Phenylalanine:tRNA(Ala) ligase (AMP-forming), EC 6.1.1.20
   ATP + L-Phenylalanine + H+ + tRNA(Phe) → PPi + AMP + L-Phenylalanyl-tRNA(Phe)  (cytosol)

13. L-Proline:tRNA(Pro) ligase (AMP-forming), EC 6.1.1.15
   ATP + H+ + L-Proline + tRNA(Pro) → PPi + AMP + L-Prolyl-tRNA(Pro)  (cytosol)

14. L-Serine:tRNA(Ser) ligase (AMP-forming), EC 6.1.1.11
   ATP + L-Serine + tRNA(Ser) → PPi + AMP + L-Seryl-tRNA(Ser)  (cytosol)

15. L-Threonine:tRNA(Thr) ligase (AMP-forming), EC 6.1.1.3
   ATP + L-Threonine + tRNA(Thr) → PPi + AMP + L-Threonyl-tRNA(Thr)  (cytosol)

16. L-Tryptophan -tRNA(Trp) ligase (AMP-forming), EC 6.1.1.2
   ATP + L-Tryptophan + H+ + tRNA(Trp) → PPi + AMP + L-Tryptophanyl-tRNA(Trp)  (cytosol)

17. L-Valine:tRNAVal ligase (AMP-forming), EC 6.1.1.9
   ATP + H+ + L-Valine + tRNA(Val) → PPi + AMP + L-Valyl-tRNA(Val)  (cytosol)

18. L-Aspartate:tRNA(Asp) ligase (AMP-forming), EC 6.1.1.12, 6.1.1.23
   ATP + L-Aspartate + H+ + tRNA(Asp) → PPi + AMP + L-Aspartyl-tRNA(Asp)  (cytosol)

Subsystem: Aminoacyl-tRNA biosynthesis